Organism: Parastagonospora nodorum SN15. Proteins placed by automatic annotation (unreviewed entries).

Member: sphingolipid 4-desaturase (EC 1.14.19.17). Genes: JI435_052410 (A0A7U2FBJ3)
  an N-acylsphinganine + 2 Fe(II)-[cytochrome b5] + O2 + 2 H(+) = an N-acylsphing-4-enine + 2 Fe(III)-[cytochrome b5] + 2 H2O [RHEA:46544]
Other members. Genes: JI435_013790 (A0A7U2HZT5), JI435_031450 (A0A7U2I0M2), JI435_155020 (A0A7U2I8Y7)

Pathway: sphingolipid metabolism (lipid metabolism) in Parastagonospora nodorum SN15.
